Isopentenyl diphosphate biosynthesis via DXP pathway in Actinacidiphila alni

Class: Isoprenoid biosynthesis. Proteins placed by automatic annotation (unreviewed entries).

Sub-pathway: isopentenyl diphosphate from 1-deoxy-D-xylulose 5-phosphate
Step 1 of 6: 1-deoxy-D-xylulose-5-phosphate reductoisomerase (EC 1.1.1.267). Genes: dxr (SAMN05216251_12138, A0A1I2K7Z2)
  2-C-methyl-D-erythritol 4-phosphate + NADP(+) = 1-deoxy-D-xylulose 5-phosphate + NADPH + H(+) [RHEA:13717]
Step 2 of 6: 2-C-methyl-D-erythritol 4-phosphate cytidylyltransferase (EC 2.7.7.60). Genes: SAMN05216251_12450 (A0A1I2KU28)
  2-C-methyl-D-erythritol 4-phosphate + CTP + H(+) = 4-CDP-2-C-methyl-D-erythritol + diphosphate [RHEA:13429]
Step 3 of 6: 4-(cytidine 5'-diphospho)-2-C-methyl-D-erythritol kinase (EC 2.7.1.148). Genes: ispE (SAMN05216251_108122, A0A1I2FYE6)
  4-CDP-2-C-methyl-D-erythritol + ATP = 4-CDP-2-C-methyl-D-erythritol 2-phosphate + ADP + H(+) [RHEA:18437]
Step 4 of 6: 2-C-methyl-D-erythritol 2,4-cyclodiphosphate synthase (EC 4.6.1.12). Genes: ispF (SAMN05216251_12449, A0A1I2KPF6)
  4-CDP-2-C-methyl-D-erythritol 2-phosphate = 2-C-methyl-D-erythritol 2,4-cyclic diphosphate + CMP [RHEA:23864]
Step 5 of 6: (E)-4-hydroxy-3-methylbut-2-enyl-diphosphate synthase (flavodoxin) (EC 1.17.7.3). Genes: ispG (SAMN05216251_12136, A0A1I2K1E1)
  (2E)-4-hydroxy-3-methylbut-2-enyl diphosphate + oxidized [flavodoxin] + H2O + 2 H(+) = 2-C-methyl-D-erythritol 2,4-cyclic diphosphate + reduced [flavodoxin] [RHEA:43604]
Step 6 of 6: 4-hydroxy-3-methylbut-2-enyl diphosphate reductase (EC 1.17.7.4). Genes: ispH (SAMN05216251_11540, A0A1I2IZV4)
  dimethylallyl diphosphate + 2 oxidized [2Fe-2S]-[ferredoxin] + H2O = (2E)-4-hydroxy-3-methylbut-2-enyl diphosphate + 2 reduced [2Fe-2S]-[ferredoxin] + 2 H(+) [RHEA:24825]
  isopentenyl diphosphate + 2 oxidized [2Fe-2S]-[ferredoxin] + H2O = (2E)-4-hydroxy-3-methylbut-2-enyl diphosphate + 2 reduced [2Fe-2S]-[ferredoxin] + 2 H(+) [RHEA:24488]
